Glyoxylate cycle in Pseudoalteromonas piscicida

Class: Carbohydrate metabolism. Proteins placed by automatic annotation (unreviewed entries).

Sub-pathway: (S)-malate from isocitrate
Step 2 of 2: malate synthase (EC 2.3.3.9). Genes: glcB (CEX98_13690, A0A2A5JNZ9)
  glyoxylate + acetyl-CoA + H2O = (S)-malate + CoA + H(+) [RHEA:18181]
